Cysteine biosynthesis in Methylogaea oryzae E10

Genome GCF_019669985.1 (Gammaproteobacteria); 7 of 8 orthologous groups present.

- CysN, Sulfate adenylyltransferase large subunit (COG2895; EC 2.7.7.4): K5607_RS12865 (WP_054773294.1, 546 aa)
- CysC, Adenylylsulfate kinase (COG0529; EC 2.7.1.25): K5607_RS02670 (WP_054772519.1, 204 aa), K5607_RS08955 (WP_082411785.1, 222 aa), K5607_RS12865 (WP_054773294.1, 546 aa)
- CysH, Phosphoadenylyl sulfate (PAPS) reductase (COG0175; EC 1.8.4.8): K5607_RS12850 (WP_054773301.1, 302 aa), K5607_RS13275 (WP_054775016.1, 241 aa)
- CysJ, Sulfite reductase alpha subunit (flavoprotein) (COG0369; EC 1.8.1.2): K5607_RS07920 (WP_221048737.1, 594 aa)
- CysI, Sulfite reductase beta subunit (hemoprotein) (COG0155; EC 1.8.1.2): K5607_RS07925 (WP_221048738.1, 566 aa), K5607_RS08860 (WP_221048836.1, 548 aa)
- CysE, Serine acetyltransferase (COG1045; EC 2.3.1.30): K5607_RS10140 (WP_246598825.1, 329 aa), K5607_RS13105 (WP_221047284.1, 258 aa), K5607_RS13690 (WP_221047351.1, 251 aa)
- CysK, Cysteine synthase (COG0031; EC 2.5.1.47): K5607_RS03120 (WP_054773323.1, 296 aa), K5607_RS07915 (WP_221048736.1, 327 aa)
Not found in this genome: MET3 (COG2046)
